Organism: Mus musculus (translated from human by orthology)
Modification: dephosphorylation

Substrates and sites (the sources may list a subunit or partner of the modifying enzyme):
- Esr1: Tyr541 [SIGNOR; PMID 26079946]
- Ghr: Tyr545 [SIGNOR; PMID 12907755]
- Vcp: Tyr796 [HPRD, SIGNOR; PMID 10364224, 15588985]; Tyr805 [HPRD; PMID 10364224, 15588985]

Enzyme: Ptpn3
Protein name: Tyrosine-protein phosphatase non-receptor type 3